Txnrd2
Organism: Rattus norvegicus (translated from human by orthology)
Evidence: text mining, prediction, high-throughput screens or automatic expansion of pathway diagrams; not curated as such by hand
Identifier: Q9Z0J5
Protein name: Thioredoxin reductase 2, mitochondrial

Text-mined or predicted regulation:
A6I0N3 induces transcription of Txnrd2 [ExTRI; PMID 24613345]
Nr2c1 (Nuclear receptor subfamily 2 group C member 1) induces transcription of Txnrd2 [ExTRI; PMID 8955407]
Transcription factors without a cited paper, each regulates transcription of Txnrd2: A0A8I5ZJF5, A0A8I5ZY95, A0A8I6AE94, A0A8I6AMA1, A6HRJ3, A6HTZ6, A6K2T4, Ascl1, Clock, Etv4, Hnf4g, Hsf1, Irf2, Mynn, Myod1, Neurod1, Nr2f1, Nr4a1, Srebf1, Tbp, Tfdp1, Thap1, Zkscan1 [ReMap, DoRothEA confidence D]; A0A8I5ZMQ8, Gata2 [ENCODE-proximal, PAZAR, DoRothEA confidence D]; A6J8V5, A6KID6, Brf2, Fosl1, Rad21, Sin3a, Sirt6, Spi1, Taf1, Trim28, Xrcc4 [ENCODE-proximal]; E2f6, Ep300, Max [ENCODE-distal]; Egr1, Fos, Foxa1, Gata3, Hnf4a, Mitf, Tfap2c [PAZAR, DoRothEA confidence D]; Ets1 [ENCODE-proximal, PAZAR, ReMap, DoRothEA confidence B]; Myc, Setdb1, Zbtb7a [ENCODE-proximal, ReMap, DoRothEA confidence D]; Yy1 [ENCODE-distal, ENCODE-proximal]; Zfp263 [PAZAR, ReMap, DoRothEA confidence B]